Polypeptide chain elongation in Propionibacterium cyclohexanicum

Class: Protein biosynthesis. Proteins placed by automatic annotation (unreviewed entries).

Other members. Genes: efp (SAMN05443377_10282, A0A1H9Q1T2)
